RNA biosynthesis > RNA polymerase II-dependent transcription > transcription elongation > SPT4-SPT5 transcription elongation complex > component SPT5
Tripterygium wilfordii, MapMan bin assignment (PLAZA 5.0)

Identifier: 15.3.5.3.2
Parent bin: RNA biosynthesis > RNA polymerase II-dependent transcription > transcription elongation > SPT4-SPT5 transcription elongation complex

Genes assigned to this bin (2):
- TWI60G0151
- TWI34G1926
